Two-component system - Isoalcanivorax pacificus
KEGG pathway apac02020
Organism: Isoalcanivorax pacificus (Prokaryotes > Bacteria > other Gammaproteobacteria > Isoalcanivorax)
Genes are placed on KEGG's reference pathway by orthology. The organism may not use every step.
Class: Environmental Information Processing > Signal transduction

Two-component signal transduction systems enable bacteria to sense, respond, and adapt to changes in their environment or in their intracellular state. Each two-component system consists of a sensor protein-histidine kinase (HK) and a response regulator (RR). In the prototypical two-component pathway, the sensor HK phosphorylates its own conserved His residue in response to a signal(s) in the environment. Subsequently, the phosphoryl group of HK is transferred onto a specific Asp residue on the RR. The activated RR can then effect changes in cellular physiology, often by regulating gene expression. Two-component pathways thus often enable cells to sense and respond to stimuli by inducing changes in transcription.

Interactions and regulation (reference wiring, genes placed by orthology):
Orthophosphate is linked to S7S_17740 [phoR] (relation type not given).
S7S_17740 [phoR] activates S7S_17735 [phoB] by phosphorylation.
Potassium cation is linked to S7S_02160 [envZ] (relation type not given).
S7S_02160 [envZ] activates ompR by phosphorylation.
S7S_03950 [rstB]/S7S_05875 [rstB] activates S7S_03945 [rstA]/S7S_05870 [rstA] by phosphorylation.
S7S_11165 [csrA] induces expression of S7S_12365 [barA].
S7S_12365 [barA] activates S7S_09030 [uvrY] by phosphorylation.
Copper is linked to S7S_14180 [cusS] (relation type not given).
S7S_14180 [cusS] activates S7S_14185 [cusR] by phosphorylation.
S7S_14185 [cusR] induces expression of S7S_08685 [cusB] and S7S_08690 [cusA].
S7S_05000 [baeS] activates S7S_04995 [baeR] by phosphorylation.
S7S_04995 [baeR] represses expression of S7S_18125 [mdtA], S7S_18120 [mdtB] and S7S_18115 [mdtC].
L-Noradrenaline/L-Adrenaline activates S7S_07905 [qseC]/S7S_05425 [qseC].
S7S_07905 [qseC]/S7S_05425 [qseC] activates S7S_07910 [qseB]/S7S_05430 [qseB] by phosphorylation.
S7S_07910 [qseB]/S7S_05430 [qseB] induces expression of S7S_14675 [fliC], S7S_14560 [fliA], S7S_14630 [motA], S7S_14640 [flhD] and S7S_14635 [flhC].
Nitrogen is linked to S7S_01565 [glnL] (relation type not given).
S7S_01565 [glnL] activates S7S_01570 [glnG] by phosphorylation.
S7S_01570 [glnG] induces expression of S7S_01555 [glnA]/S7S_12205 [glnA].
S7S_03275 [pilS] activates the complex of S7S_03270 [pilR] + S7S_04550 [rpoN] by phosphorylation.
The complex of S7S_03270 [pilR] + S7S_04550 [rpoN] induces expression of S7S_04900 [pilA].
L-Noradrenaline/L-Adrenaline is linked to S7S_07905 [qseC]/S7S_05425 [qseC] (relation type not given).
The complex of S7S_17930 [pilJ] + S7S_17920 [chpA] + S7S_17935 [pilI] activates S7S_17945 [pilG] and S7S_02120 [pilH]/S7S_17940 [pilH] by phosphorylation.
The complex of S7S_14620 [cheA] + S7S_14610 [aer]/S7S_14595 [tsr]/S7S_16190 [mcp] + S7S_14615 [cheW] activates S7S_14590 [cheY] and S7S_09060 [cheB]/S7S_14600 [cheB] by phosphorylation.
S7S_09060 [cheB]/S7S_14600 [cheB] inhibits S7S_14610 [aer]/S7S_14595 [tsr]/S7S_16190 [mcp] by demethylation.
S7S_09050 [cheR]/S7S_14605 [cheR] activates S7S_14610 [aer]/S7S_14595 [tsr]/S7S_16190 [mcp] by methylation.
S7S_17920 [chpA] activates S7S_17915 [chpB] by phosphorylation.
S7S_17915 [chpB] inhibits S7S_17930 [pilJ] by demethylation.
S7S_17925 [pilK] activates S7S_17930 [pilJ] by methylation.
Fe-enterobactin is linked to S7S_12645 [pfeS] (relation type not given).
S7S_12645 [pfeS] activates S7S_12650 [pfeR] by phosphorylation.
CAI-1 is linked to S7S_15315 [cqsS] (relation type not given).
S7S_01285 [algZ] activates S7S_01290 [algR] by phosphorylation.
S7S_18310 [regB]/S7S_06255 [regB] activates S7S_18315 [regA]/S7S_06250 [regA] by phosphorylation.
S7S_18315 [regA]/S7S_06250 [regA] induces expression of S7S_04715 [UQCRFS1], S7S_04720 [CYTB], S7S_04725 [CYC1], S7S_02460 [ccoN], S7S_02455 [ccoO], S7S_02450 [ccoQ], S7S_02445 [ccoP], S7S_07615 [cydA], S7S_07620 [cydB] and S7S_07625 [cydX].
S7S_11625 [sagS] activates S7S_11495 [hptB] by phosphorylation.
S7S_03795 [two-component system, sensor histidine kinase] activates S7S_11495 [hptB] by phosphorylation.
S7S_07205 [two-component system, sensor histidine kinase]/S7S_15045 [two-component system, sensor histidine kinase] activates S7S_11495 [hptB] by phosphorylation.
S7S_14830 [flgM] inhibits S7S_14560 [fliA].

Genes:
S7S_17740: phosphate regulon sensor kinase PhoR [K07636; EC 2.7.13.3]
S7S_17735: phosphate regulon transcriptional regulatory protein phoB [K07657]
S7S_11735: hypothetical protein [K01113; EC 3.1.3.1]
S7S_13995: phosphodiesterase/alkaline phosphatase D [K01113; EC 3.1.3.1]
S7S_17805: phosphate ABC transporter periplasmic protein [K02040]
S7S_02160: ATPase, histidine kinase-, DNA gyrase B-, and HSP90-like domain-containing protein [K07638; EC 2.7.13.3]
ompR (S7S_02130): osmolarity response regulator [K07659]
S7S_03950: sensory histidine kinase in two-component regulatory system with RstA [K07639; EC 2.7.13.3]
S7S_05875: sensor histidine kinase rstB [K07639; EC 2.7.13.3]
S7S_03945: two component transcriptional regulator [K07661]
S7S_05870: DNA-binding response regulator [K07661]
S7S_12420: alginate biosynthesis negative regulator, serine protease [K04771; EC 3.4.21.107]
S7S_05000: phosphotransferase [K07642; EC 2.7.13.3]
S7S_04995: response regulator [K07664]
S7S_18125: Efflux transporter, RND family, MFP subunit [K07799]
S7S_18120: multidrug RND efflux transporter, permease protein MdtB [K07788]
S7S_18115: RND efflux transporter, permease protein [K07789]
S7S_14180: two-component system heavy metal sensor histidine kinase [K07644; EC 2.7.13.3]
S7S_14185: two-component system copper resistance phosphate regulon response regulator [K07665]
S7S_08685: CzcB family heavy metal RND efflux membrane fusion protein [K07798]
S7S_08690: CzcA family heavy metal RND efflux protein [K07787]
S7S_07905: sensory histidine protein kinase,two component [K07645; EC 2.7.13.3]
S7S_05425: two-component sensor [K07645; EC 2.7.13.3]
S7S_07910: DNA-binding response regulator [K07666]
S7S_05430: two component transcriptional regulator [K07666]
S7S_14640: putative flagellar transcriptional activator transcription regulator protein [K02403]
S7S_14635: transcriptional activator FlhC [K02402]
S7S_14675: flagellin [K02406]
S7S_14560: RNA polymerase sigma factor [K02405]
S7S_14630: flagellar motor protein [K02556]
S7S_06615: transmembrane protein [K07793]
S7S_06610: tripartite tricarboxylate transporter small permease [K07794]
S7S_13410: cytochrome oxidase assembly protein [K02259; EC 1.17.99.9]
S7S_00005: chromosomal replication initiator protein DnaA [K02313]
S7S_12645: ATPase, histidine kinase-, DNA gyrase B-, and HSP90-like domain-containing protein [K19609; EC 2.7.13.3]
S7S_12650: two component transcriptional regulator, winged helix family protein [K19610]
S7S_01285: two-component system sensor protein, alginate biosynthesis [K08082; EC 2.7.13.3]
S7S_01290: alginate biosynthesis regulator [K08083]
S7S_05080: ATPase, histidine kinase-, DNA gyrase B-, and HSP90-like domain-containing protein [K07675; EC 2.7.13.3]
S7S_12365: ATPase, histidine kinase-, DNA gyrase B-, and HSP90-like domain-containing protein [K07678; EC 2.7.13.3]
S7S_09030: DNA-binding response regulator GacA [K07689]
S7S_11165: carbon storage regulator CsrA [K03563]
S7S_15160: Fatty acid desaturase [K10255; EC 1.14.19.23, 1.14.19.45]
S7S_00460: hypothetical protein [K02279]
S7S_00465: type II secretion system protein [K02280]
S7S_00470: hypothetical protein [K02282]
S7S_00475: type II secretion system protein [K02283; EC 7.4.2.8]
S7S_00480: type II secretion system protein F domain-containing protein [K12510]
S7S_00485: type II secretion system protein F domain-containing protein [K12511]
S7S_00490: hypothetical protein [K27079]
S7S_00500: hypothetical protein [K27080]
glnD (S7S_12110): PII uridylyl-transferase [K00990; EC 2.7.7.59]
S7S_01565: signal transduction histidine kinase, nitrogen specific, NtrB [K07708; EC 2.7.13.3]
S7S_01570: Fis family nitrogen metabolism transcriptional regulator NtrC [K07712]
S7S_01555: glutamine synthetase, type I [K01915; EC 6.3.1.2]
S7S_12205: glutamine synthetase [K01915; EC 6.3.1.2]
S7S_11075: acetyl CoA acetyltransferase [K00626; EC 2.3.1.9]
S7S_13090: acetyl-CoA acetyltransferase [K00626; EC 2.3.1.9]
S7S_00565: acetyl-CoA acetyltransferase [K00626; EC 2.3.1.9]
S7S_05470: acetyl-CoA C-acetyltransferase [K00626; EC 2.3.1.9]
S7S_03275: ATPase, histidine kinase-, DNA gyrase B-, and HSP90-like domain-containing protein [K02668; EC 2.7.13.3]
S7S_03270: Fis family transcriptional regulator [K02667]
S7S_04550: RNA polymerase sigma-54 factor [K03092]
S7S_04900: Fimbrial protein [K02650]
S7S_09050: chemotaxis protein CheR [K00575; EC 2.1.1.80]
S7S_14605: chemotaxis protein CheR [K00575; EC 2.1.1.80]
S7S_16190: chemotaxis sensory transducer [K03406]
S7S_14595: methyl-accepting chemotaxis sensory transducer [K05874]
S7S_14610: methyl-accepting chemotaxis sensory transducer with Pas/Pac sensor [K03776]
S7S_14615: Purine-binding chemotaxis protein [K03408]
S7S_14620: chemotaxis sensory histidine protein kinase, CheA [K03407; EC 2.7.13.3]
S7S_14590: Response regulator CheY [K03413]
S7S_09060: protein-glutamate methylesterase [K03412; EC 3.1.1.61, 3.5.1.44]
S7S_14600: chemotaxis-specific protein-glutamate methyltransferase [K03412; EC 3.1.1.61, 3.5.1.44]
S7S_17925: chemotaxis protein methyltransferase [K02661]
S7S_17930: methyl-accepting chemotaxis protein [K02660]
S7S_17935: type IV pili signal transduction protein PilI [K02659]
S7S_17920: two-component hybrid chemotactic sensor and regulator [K06596]
S7S_17945: CheY-like receiver protein [K02657]
S7S_02120: PilH family regulatory protein [K02658]
S7S_17940: type IV pili response regulator PilH [K02658]
S7S_17915: protein-glutamate methylesterase [K06597]
S7S_17910: chemotaxis protein [K06598]
S7S_15315: integral membrane sensor signal transduction histidine kinase [K10916; EC 2.7.13.3, 3.1.3.-]
S7S_05795: TRAP dicarboxylate transporter [K11690]
S7S_04510: cyclic nucleotide-binding protein [K10914]
S7S_14020: DNA-binding transcriptional dual regulator Crp [K10914]
S7S_10185: hypothetical protein [K10914]
S7S_18310: ATPase, histidine kinase-, DNA gyrase B-, and HSP90-like domain-containing protein [K15011; EC 2.7.13.3]
S7S_06255: ATPase, histidine kinase-, DNA gyrase B-, and HSP90-like domain-containing protein [K15011; EC 2.7.13.3]
S7S_18315: response regulator [K15012]
S7S_06250: DNA-binding response regulator [K15012]
S7S_04715: ubiquinol-cytochrome c reductase iron-sulfur subunit [K00411; EC 7.1.1.8]
S7S_04720: cytochrome b [K00412]
S7S_04725: ubiquinol-cytochrome c reductase cytochrome c1 subunit [K00413]
S7S_02460: cbb3-type cytochrome c oxidase subunit I [K00404; EC 7.1.1.9]
S7S_02455: cytochrome c oxidase, cbb3-type subunit II [K00405]
S7S_02450: cytochrome c oxidase, cbb3-type, CcoQ subunit [K00407]
S7S_02445: cytochrome c oxidase, cbb3-type subunit III [K00406]
S7S_07615: cytochrome bd ubiquinol oxidase subunit I [K00425; EC 7.1.1.7]
S7S_07620: transmembrane cytochrome bd-II oxidase subunit II [K00426; EC 7.1.1.7]
S7S_07625: Cyd operon protein YbgT [K00424; EC 7.1.1.7]
S7S_02335: outer membrane protein TolC [K12340]
S7S_10655: capsular polysaccharide transport protein [K01991]
S7S_10650: Low molecular weight phosphotyrosine protein phosphatase [K25307; EC 3.1.3.48]
S7S_09965: protein tyrosine phosphatase [K25307; EC 3.1.3.48]
S7S_10645: capsular exopolysaccharide family protein [K16692; EC 2.7.10.3]
S7S_10575: UDP-N-acetylglucosamine 2-epimerase [K01791; EC 5.1.3.14]
S7S_11625: MmoS protein [K20973; EC 2.7.13.3]
S7S_03795: sensor histidine kinase/response regulator [K20974; EC 2.7.13.3]
S7S_07205: ATPase, histidine kinase-, DNA gyrase B-, and HSP90-like domain-containing protein [K20975; EC 2.7.13.3]
S7S_15045: integral membrane sensor signal transduction histidine kinase [K20975; EC 2.7.13.3]
S7S_11495: two-component hybrid sensor and regulator [K20976]
S7S_14830: anti-sigma-28 factor [K02398]
